Organism: Clostridium sartagoforme AAU1. Proteins placed by automatic annotation (unreviewed entries).

Sub-pathway: L-cysteine from L-serine
Step 1 of 2: serine O-acetyltransferase (EC 2.3.1.30). Genes: A500_17635 (R9BZG2)
  L-serine + acetyl-CoA = O-acetyl-L-serine + CoA [RHEA:24560]
Step 2 of 2: cysteine synthase (EC 2.5.1.47). Genes: A500_17640 (R9BTL9), A500_06726 (R9CBZ8)
  O-acetyl-L-serine + hydrogen sulfide = L-cysteine + acetate [RHEA:14829]

Pathway: L-cysteine biosynthesis (amino-acid biosynthesis) in Clostridium sartagoforme AAU1.
